Retinol metabolism in Burkholderia multivorans (strain ATCC 17616 / 249)
Subsystem of Path2Models BMID000000140961, a genome-scale metabolic model of Burkholderia multivorans (strain ATCC 17616 / 249). It holds 2 reactions and 6 genes.
The model assigns no subsystems; reactions are grouped by the KEGG pathway of their KEGG reaction, so a group may be only a fragment of its pathway. Arrows are two-way because the pipeline did not curate directions.

- H(+) + NADH(2-) + retinal <-> all-trans-retinol + NAD(+) in the intracellular. retinol:NAD+ oxidoreductase (EC 1.1.1.1, 1.1.1.105), encoded by Bmul_0693 or Bmul_1502 or Bmul_4573 or Bmul_5179 or Bmul_5633 or Bmul_5905. KEGG R02124.
- H(+) + retinal + NADPH <-> all-trans-retinol + NADP(+) in the intracellular. retinol: NADP+ oxidoreductase (EC 1.1.1.-, 1.1.1.105, 1.1.1.300), encoded by Bmul_0693 or Bmul_1502 or Bmul_4573 or Bmul_5179 or Bmul_5633 or Bmul_5905. KEGG R08379.